MapMan bin: Solute transport > porins > outer membrane porin (OEP37)
Species: Marchantia polymorpha
Database: MapMan bin assignment (PLAZA 5.0)
Identifier: 24.4.5
Parent bin: Solute transport > porins

Genes assigned to this bin (1):
- Mapoly0065s0080
